Organism: Sorghum bicolor
Source: MapMan bin assignment (PLAZA 5.0)

Genes assigned to this bin (2):
- LOC8066291 (vacuolar protein sorting-associated protein 52 A)
- LOC8067386 (vacuolar protein sorting-associated protein 52 A)

MapMan bin: Vesicle trafficking > post-Golgi trafficking > vesicle tethering > GARP/EARP complexes > component VPS52/POK
Identifier: 22.3.4.8.2
Parent bin: Vesicle trafficking > post-Golgi trafficking > vesicle tethering > GARP/EARP complexes
